A KEGG organism pathway
Organism: Pseudarthrobacter sp. NIBRBAC000502771 (Prokaryotes > Bacteria > Actinomycetota > Pseudarthrobacter)
The steps and any description are KEGG's general ones. This genome's genes are matched to them by orthology.

Reactions:
* 1D-myo-Inositol 3-phosphate => myo-Inositol. 1D-myo-Inositol 3-phosphate + H2O <=> myo-Inositol + Orthophosphate (R01187, EC 3.1.3.25). Catalysed by myo-inositol-1(or 4)-monophosphatase: NIBR502771_00695, NIBR502771_19075.
* 1-Phosphatidyl-D-myo-inositol => Inositol 1-phosphate. 1-Phosphatidyl-D-myo-inositol + H2O <=> Inositol 1-phosphate + 1,2-Diacyl-sn-glycerol (R03332, EC 3.1.4.3). Catalysed by phospholipase C: NIBR502771_20085, NIBR502771_20525, NIBR502771_20550.
* Inositol 1-phosphate => myo-Inositol. Inositol 1-phosphate + H2O <=> myo-Inositol + Orthophosphate (R01185, EC 3.1.3.25). Catalysed by myo-inositol-1(or 4)-monophosphatase: NIBR502771_00695, NIBR502771_19075.
* myo-Inositol <=> 2,4,6/3,5-Pentahydroxycyclohexanone. myo-Inositol + NAD+ <=> 2,4,6/3,5-Pentahydroxycyclohexanone + NADH + H+ (R01183, EC 1.1.1.18). Catalysed by myo-inositol 2-dehydrogenase / D-chiro-inositol 1-dehydrogenase: NIBR502771_00510, NIBR502771_00520, NIBR502771_00530, NIBR502771_00575, NIBR502771_04225, iolG (NIBR502771_15830).
* 2,4,6/3,5-Pentahydroxycyclohexanone <=> 3D-3,5/4-Trihydroxycyclohexane-1,2-dione. 2,4,6/3,5-Pentahydroxycyclohexanone <=> 3D-3,5/4-Trihydroxycyclohexane-1,2-dione + H2O (R02782, EC 4.2.1.44). Catalysed by inosose dehydratase: NIBR502771_00580.
* 3D-3,5/4-Trihydroxycyclohexane-1,2-dione => 5-Deoxy-D-glucuronate. 3D-3,5/4-Trihydroxycyclohexane-1,2-dione + H2O <=> 5-Deoxy-D-glucuronate (R08603, EC 3.7.1.22). Catalysed by 3D-(3,5/4)-trihydroxycyclohexane-1,2-dione acylhydrolase (decyclizing): iolD (NIBR502771_00590).
* 5-Deoxy-D-glucuronate <=> 2-Deoxy-5-keto-D-gluconic acid (R08503, EC 5.3.1.30). Catalysed by 5-deoxy-glucuronate isomerase: iolB (NIBR502771_00490).
* 2-Deoxy-5-keto-D-gluconic acid => 2-Deoxy-5-keto-D-gluconic acid 6-phosphate. 2-Deoxy-5-keto-D-gluconic acid + ATP <=> 2-Deoxy-5-keto-D-gluconic acid 6-phosphate + ADP (R05661, EC 2.7.1.92). Catalysed by 5-dehydro-2-deoxygluconokinase: iolC (NIBR502771_00600).
* 3-Oxopropanoate => Acetyl-CoA. 3-Oxopropanoate + CoA + NAD+ <=> Acetyl-CoA + CO2 + NADH + H+ (R00705, EC 1.2.1.18, 1.2.1.27). Catalysed by malonate-semialdehyde dehydrogenase (acetylating) / methylmalonate-semialdehyde dehydrogenase: NIBR502771_00585, NIBR502771_18950.
* 3-Oxopropanoate => Acetyl-CoA. 3-Oxopropanoate + CoA + NADP+ <=> Acetyl-CoA + CO2 + NADPH + H+ (R00706, EC 1.2.1.18). Catalysed by malonate-semialdehyde dehydrogenase (acetylating) / methylmalonate-semialdehyde dehydrogenase: NIBR502771_00585, NIBR502771_18950.
* Glycerone phosphate => D-Glyceraldehyde 3-phosphate. D-Glyceraldehyde 3-phosphate <=> Glycerone phosphate (R01015, EC 5.3.1.1). Catalysed by triosephosphate isomerase (TIM): NIBR502771_00620, NIBR502771_15310.
* 1D-myo-Inositol 3-phosphate => 1-Phosphatidyl-1D-myo-inositol 3-phosphate. 1D-myo-Inositol 3-phosphate + CDP-diacylglycerol <=> 1-Phosphatidyl-1D-myo-inositol 3-phosphate + CMP (R13328, EC 2.7.8.-). Catalysed by phosphatidylinositol phosphate synthase: NIBR502771_14245.
* myo-Inositol 4-phosphate => myo-Inositol. myo-Inositol 4-phosphate + H2O <=> myo-Inositol + Orthophosphate (R01186, EC 3.1.3.25). Catalysed by myo-inositol-1(or 4)-monophosphatase: NIBR502771_00695, NIBR502771_19075.
* D-Glucose 6-phosphate <=> 1D-myo-Inositol 3-phosphate (R07324, EC 5.5.1.4). Catalysed by myo-inositol-1-phosphate synthase: NIBR502771_11200.
* 1D-chiro-Inositol <=> 1-Keto-D-chiro-inositol. 1D-chiro-Inositol + NAD+ <=> 1-Keto-D-chiro-inositol + NADH + H+ (R09951, EC 1.1.1.369). Catalysed by myo-inositol 2-dehydrogenase / D-chiro-inositol 1-dehydrogenase: NIBR502771_00510, NIBR502771_00520, NIBR502771_00530, NIBR502771_00575, NIBR502771_04225, iolG.

This pathway is Inositol phosphate metabolism - Pseudarthrobacter sp. NIBRBAC000502771.
KEGG pathway psni00562
Class: Metabolism > Carbohydrate metabolism
